A KEGG organism pathway
Organism: Maribacter cobaltidurans (Prokaryotes > Bacteria > Bacteroidota > Maribacter)
Genes are placed on KEGG's reference pathway by orthology. The organism may not use every step.

[Genes]
* CJ263_16560: peptidase M15 [K08641; EC 3.4.13.22]
* CJ263_14175: D-alanine--D-alanine ligase A [K01921; EC 6.3.2.4]
* alr (CJ263_08765): alanine racemase [K01775; EC 5.1.1.1]
* CJ263_12945: UDP-N-acetylmuramoyl-tripeptide--D-alanyl-D-alanine ligase [K01929; EC 6.3.2.10]
* CJ263_13495: phospho-N-acetylmuramoyl-pentapeptide-transferase [K01000; EC 2.7.8.13]
* murG (CJ263_13510): undecaprenyldiphospho-muramoylpentapeptide beta-N-acetylglucosaminyltransferase [K02563; EC 2.4.1.227]

Name of this pathway: Vancomycin resistance - Maribacter cobaltidurans
KEGG pathway marb01502
Class: Human Diseases > Drug resistance: antimicrobial

Vancomycin (VCM) is a glycopeptide antibiotic agent that inhibits the synthesis of peptidolgycan in the production of bacterial cell walls. It is active in most Gram-positive bacteria and acts by binding to the D-Ala-D-Ala C-terminus of pentapeptide, thus blocking the addition of subunits to the peptidoglycan backbone. The resistance to VCM was first described among enterococci in the late 1980s in Europe. Subsequently, vancomycin-resistant enteococci (VRE) have been observed in many countries. The genes encoding resistance are carried on plasmids that can tranfer themselves from cell to cell and on tranponsons that can jump from plamids to the chromosome. Up to now, at least six resistance operon types are characterized, namely VanA, VanB, VanC, VanD, VanE and VanG. The VanA and VanB operons are detected on plasmids or in the chromosome, whereas the rest are found in the chromosome. In addition, Streptomyces, which is non-pathogenic, non-glycopeptide-producing actinomycete, also shows high-level resistance to VCM. In Streptomyces, novel genes (vanK and vanJ) are characterized with no counterparts found in the resistance clusters of pathogenic bacteria. The expression of vancomycin resistance pathway is induced by the VanS-VanR two component system, and D-Ala-D-Lac or D-Ala-D-Ser dipsipeptides are formed in place of D-Ala-D-Ala dipeptide. Thus, VCM cannot bind to pentadepsipeptide[D-Lac] or pentadepsipeptide[D-Ser]. The D-Ala-D-Lac variation shows high levels of resistance to VCM, especially in VanA type, wheras the D-Ala-D-Ser variation shows low levels of resistance. The modified pepidoglycan can interact with cross-linking enzymes (PBPs), thus cell wall is successfully formed.
